Protein homeostasis > ubiquitin-proteasome system > ubiquitin-fold protein conjugation > Cullin-based ubiquitylation complexes > SKP1-CUL1-FBX (SCF) E3 ubiquitin ligase complexes > F-BOX substrate adaptor activities > substrate adaptor (InLYP1)
Arabidopsis thaliana, MapMan bin assignment (MapMan store resource 532)

Identifier: 19.2.2.8.1.4.5
Parent bin: Protein homeostasis > ubiquitin-proteasome system > ubiquitin-fold protein conjugation > Cullin-based ubiquitylation complexes > SKP1-CUL1-FBX (SCF) E3 ubiquitin ligase complexes > F-BOX substrate adaptor activities

Genes assigned to this bin (1):
- AT1G55000 (peptidoglycan-binding LysM domain-containing protein)
